MapMan bin: Lipid metabolism > lipid trafficking > fatty acid transporter (ABCA)
Species: Punica granatum
Database: MapMan bin assignment (PLAZA 5.0)
Identifier: 5.8.5
Parent bin: Lipid metabolism > lipid trafficking

Genes assigned to this bin (1):
- PGR044G0597
